Lipoprotein biosynthesis (diacylglyceryl transfer) in Pseudomonas multiresinivorans

Class: Protein modification. Proteins placed by automatic annotation (unreviewed entries).

Member: phosphatidylglycerol--prolipoprotein diacylglyceryl transferase (EC 2.5.1.145). Genes: lgt (G4G71_04635, A0A7Z3GNT4)
  L-cysteinyl-[prolipoprotein] + a 1,2-diacyl-sn-glycero-3-phospho-(1'-sn-glycerol) = an S-1,2-diacyl-sn-glyceryl-L-cysteinyl-[prolipoprotein] + sn-glycerol 1-phosphate + H(+) [RHEA:56712]
